L-histidine degradation into L-glutamate in Ruegeria halocynthiae

Class: Amino-acid degradation. Proteins placed by automatic annotation (unreviewed entries).

Sub-pathway: N-formimidoyl-L-glutamate from L-histidine
Step 1 of 3: histidine ammonia-lyase (EC 4.3.1.3). Genes: hutH (SAMN05444358_1069, A0A1H3BTT7)
  L-histidine = trans-urocanate + NH4(+) [RHEA:21232]
Step 2 of 3: urocanate hydratase (EC 4.2.1.49). Genes: hutU (SAMN05444358_10611, A0A1H3BTY4)
  4-imidazolone-5-propanoate = trans-urocanate + H2O [RHEA:13101]
Step 3 of 3: imidazolonepropionase (EC 3.5.2.7). Genes: hutI (SAMN05444358_1068, A0A1H3BTX1)
  4-imidazolone-5-propanoate + H2O = N-formimidoyl-L-glutamate [RHEA:23660]
